Organism: Aquilegia oxysepala
Source: MapMan bin assignment (PLAZA 5.0)

Genes assigned to this bin (1):
- Aqoxy3G00152

MapMan bin: Vesicle trafficking > endocytic trafficking > ubiquitylated cargo adaptation > cargo deubiquitination > deubiquitinase recruiting protein (BRO1)
Identifier: 22.4.3.2.2
Parent bin: Vesicle trafficking > endocytic trafficking > ubiquitylated cargo adaptation > cargo deubiquitination
